1-deoxy-D-xylulose 5-phosphate biosynthesis in Striga asiatica

Class: Metabolic intermediate biosynthesis. Proteins placed by automatic annotation (unreviewed entries).

Other members. Genes: STAS_10747 (A0A5A7PP03), STAS_14496 (A0A5A7PYR6), STAS_23985 (A0A5A7QPM2), STAS_29482 (A0A5A7R448)
